One subsystem of EMBL GEMs Hyphomicrobium denitrificans ATCC 51888, a genome-scale metabolic model of Hyphomicrobium denitrificans ATCC 51888: 4 reactions and 3 genes.
The model file names no subsystems; reactions are grouped by the subsystem or pathway that their identifiers have in BiGG, VMH, KEGG or MetaCyc, so a group may be only a fragment of its pathway.

- D-Ribulose 5-phosphate <-> D-Xylulose 5-phosphate in the cytosol. Ribulose 5-phosphate 3-epimerase (EC 5.1.3.1), encoded by WP_013217083.1.
- Alpha-D-Ribose 5-phosphate + D-Xylulose 5-phosphate <-> Glyceraldehyde 3-phosphate + Sedoheptulose 7-phosphate in the cytosol. Transketolase (EC 2.2.1.1), encoded by WP_013215588.1.
- Glyceraldehyde 3-phosphate + Sedoheptulose 7-phosphate <-> D-Erythrose 4-phosphate + D-Fructose 6-phosphate in the cytosol. Transaldolase (EC 2.2.1.2), encoded by WP_013217174.1.
- D-Erythrose 4-phosphate + D-Xylulose 5-phosphate <-> D-Fructose 6-phosphate + Glyceraldehyde 3-phosphate in the cytosol. Transketolase (EC 2.2.1.1), encoded by WP_013215588.1.

Genes: WP_013217083.1, WP_013217174.1, WP_013215588.1

Subsystem: Pentose phosphate pathway